Fatty acid biosynthesis in Streptomyces griseorubiginosus

Class: Lipid metabolism. Proteins placed by automatic annotation (unreviewed entries).

Member: beta-ketoacyl-[acyl-carrier-protein] synthase III (EC 2.3.1.180). Genes: fabH (AQJ54_15210, A0A101S342), fabH (AQJ54_09175, A0A124GYP8)
  malonyl-[ACP] + acetyl-CoA + H(+) = 3-oxobutanoyl-[ACP] + CO2 + CoA [RHEA:12080]
Member: 3-oxoacyl-[acyl-carrier-protein] reductase (EC 1.1.1.100). Genes: AQJ54_12575 (A0A117PBA4)
  a (3R)-hydroxyacyl-[ACP] + NADP(+) = a 3-oxoacyl-[ACP] + NADPH + H(+) [RHEA:17397]
Member: beta-ketoacyl-[acyl-carrier-protein] synthase I (EC 2.3.1.41); beta-ketoacyl-[acyl-carrier-protein] synthase II (EC 2.3.1.179). Genes: AQJ54_16810 (A0A101S3X3), AQJ54_09165 (A0A117P380)
  a fatty acyl-[ACP] + malonyl-[ACP] + H(+) = a 3-oxoacyl-[ACP] + holo-[ACP] + CO2 [RHEA:22836]
  (9Z)-hexadecenoyl-[ACP] + malonyl-[ACP] + H(+) = 3-oxo-(11Z)-octadecenoyl-[ACP] + holo-[ACP] + CO2 [RHEA:55040]
Other members. Genes: acpP (AQJ54_09170, A0A117P374), acpP (AQJ54_16805, A0A117PFJ9)
